IMP biosynthesis via de novo pathway in Candidatus Brocadia sapporoensis

Class: Purine metabolism. Proteins placed by automatic annotation (unreviewed entries).

Sub-pathway: IMP from 5-formamido-1-(5-phospho-D-ribosyl)imidazole-4-carboxamide
Step 1 of 1: IMP cyclohydrolase (EC 3.5.4.10); phosphoribosylaminoimidazolecarboxamide formyltransferase (EC 2.1.2.3). Genes: purH (BIY37_08990, A0A1V6LYW1)
  IMP + H2O = 5-formamido-1-(5-phospho-D-ribosyl)imidazole-4-carboxamide [RHEA:18445]
  (6R)-10-formyltetrahydrofolate + 5-amino-1-(5-phospho-beta-D-ribosyl)imidazole-4-carboxamide = 5-formamido-1-(5-phospho-D-ribosyl)imidazole-4-carboxamide + (6S)-5,6,7,8-tetrahydrofolate [RHEA:22192]

Sub-pathway: N(1)-(5-phospho-D-ribosyl)glycinamide from 5-phospho-alpha-D-ribose 1-diphosphate
Step 1 of 2: amidophosphoribosyltransferase (EC 2.4.2.14). Genes: purF (BIY37_12195, A0A1V6LXA5)
  5-phospho-beta-D-ribosylamine + L-glutamate + diphosphate = 5-phospho-alpha-D-ribose 1-diphosphate + L-glutamine + H2O [RHEA:14905]
Step 2 of 2: phosphoribosylamine--glycine ligase (EC 6.3.4.13). Genes: purD (BIY37_04655, A0A1V6M1B2)
  5-phospho-beta-D-ribosylamine + glycine + ATP = N(1)-(5-phospho-beta-D-ribosyl)glycinamide + ADP + phosphate + H(+) [RHEA:17453]

Sub-pathway: N(2)-formyl-N(1)-(5-phospho-D-ribosyl)glycinamide from N(1)-(5-phospho-D-ribosyl)glycinamide (10-formyl THF route)
Step 1 of 1: phosphoribosylglycinamide formyltransferase 1 (EC 2.1.2.2). Genes: purN (BIY37_10220, A0A1V6LYA0)
  N(1)-(5-phospho-beta-D-ribosyl)glycinamide + (6R)-10-formyltetrahydrofolate = N(2)-formyl-N(1)-(5-phospho-beta-D-ribosyl)glycinamide + (6S)-5,6,7,8-tetrahydrofolate + H(+) [RHEA:15053]

Sub-pathway: 5-amino-1-(5-phospho-D-ribosyl)imidazole from N(2)-formyl-N(1)-(5-phospho-D-ribosyl)glycinamide
Step 1 of 2: phosphoribosylformylglycinamidine synthase (EC 6.3.5.3). Genes: purL (BIY37_03235, A0A1V6M211)
  N(2)-formyl-N(1)-(5-phospho-beta-D-ribosyl)glycinamide + L-glutamine + ATP + H2O = 2-formamido-N(1)-(5-O-phospho-beta-D-ribosyl)acetamidine + L-glutamate + ADP + phosphate + H(+) [RHEA:17129]
Step 2 of 2: phosphoribosylformylglycinamidine cyclo-ligase (EC 6.3.3.1). Genes: purM (BIY37_06975, A0A1V6LZV8)
  2-formamido-N(1)-(5-O-phospho-beta-D-ribosyl)acetamidine + ATP = 5-amino-1-(5-phospho-beta-D-ribosyl)imidazole + ADP + phosphate + H(+) [RHEA:23032]

Sub-pathway: 5-amino-1-(5-phospho-D-ribosyl)imidazole-4-carboxylate from 5-amino-1-(5-phospho-D-ribosyl)imidazole (N5-CAIR route)
Step 2 of 2: 5-(carboxyamino)imidazole ribonucleotide mutase (EC 5.4.99.18). Genes: purE (BIY37_01005, A0A1V6M389)
  5-carboxyamino-1-(5-phospho-D-ribosyl)imidazole + H(+) = 5-amino-1-(5-phospho-D-ribosyl)imidazole-4-carboxylate [RHEA:13193]

Sub-pathway: 5-amino-1-(5-phospho-D-ribosyl)imidazole-4-carboxamide from 5-amino-1-(5-phospho-D-ribosyl)imidazole-4-carboxylate
Step 1 of 2: phosphoribosylaminoimidazolesuccinocarboxamide synthase (EC 6.3.2.6). Genes: purC (BIY37_03905, A0A1V6M1F9)
  5-amino-1-(5-phospho-D-ribosyl)imidazole-4-carboxylate + L-aspartate + ATP = (2S)-2-[5-amino-1-(5-phospho-beta-D-ribosyl)imidazole-4-carboxamido]succinate + ADP + phosphate + 2 H(+) [RHEA:22628]
Step 2 of 2: adenylosuccinate lyase (EC 4.3.2.2). Genes: BIY37_11495 (A0A1V6LXJ9)
  N(6)-(1,2-dicarboxyethyl)-AMP = fumarate + AMP [RHEA:16853]
  (2S)-2-[5-amino-1-(5-phospho-beta-D-ribosyl)imidazole-4-carboxamido]succinate = 5-amino-1-(5-phospho-beta-D-ribosyl)imidazole-4-carboxamide + fumarate [RHEA:23920]
